# Fructose and mannose metabolism - Chitinibacter mangrovi
KEGG pathway cmav00051
Organism: Chitinibacter mangrovi (Prokaryotes > Bacteria > Betaproteobacteria > Chitinibacter)
The steps and any description are KEGG's general ones. This genome's genes are matched to them by orthology.
Only part of this genome's gene assignments is listed here.
Class: Metabolism > Carbohydrate metabolism

Reactions
  D-Glyceraldehyde 3-phosphate <=> Glycerone phosphate (R01015, EC 5.3.1.1). Catalysed by triosephosphate isomerase (TIM): tpiA (ABHF33_04100), tpiA (ABHF33_14130).
  D-Mannose => D-Mannose 6-phosphate. Protein N(pi)-phospho-L-histidine + D-Mannose <=> Protein histidine + D-Mannose 6-phosphate (R02630, EC 2.7.1.191). Catalysed by mannose PTS system EIIA component: ABHF33_08735.
  D-Allose 6-phosphate <=> D-Allulose 6-phosphate (R09030, EC 5.3.1.6). Catalysed by ribose 5-phosphate isomerase B: rpiB (ABHF33_08310).
